Aminoacyl-tRNA biosynthesis - Thermosipho sp. 1070
KEGG pathway ther00970
Organism: Thermosipho sp. 1070 (Prokaryotes > Bacteria > Thermotogota > Thermosipho)
Genes are placed on KEGG's reference pathway by orthology. The organism may not use every step.
Class: Genetic Information Processing > Translation

## Reactions
* L-Tyrosine => L-Tyrosyl-tRNA(Tyr). ATP + L-Tyrosine + tRNA(Tyr) <=> AMP + Diphosphate + L-Tyrosyl-tRNA(Tyr) (R02918, EC 6.1.1.1). Catalysed by tyrosyl-tRNA synthetase: Y592_02025.
* L-Alanine => L-Alanyl-tRNA. ATP + L-Alanine + tRNA(Ala) <=> AMP + Diphosphate + L-Alanyl-tRNA (R03038, EC 6.1.1.7). Catalysed by alanyl-tRNA synthetase: Y592_05405, alaS (Y592_07255).
* L-Arginine => L-Arginyl-tRNA(Arg). ATP + L-Arginine + tRNA(Arg) <=> AMP + Diphosphate + L-Arginyl-tRNA(Arg) (R03646, EC 6.1.1.19). Catalysed by arginyl-tRNA synthetase: Y592_08080.
* L-Asparagine => L-Asparaginyl-tRNA(Asn). ATP + L-Asparagine + tRNA(Asn) <=> AMP + Diphosphate + L-Asparaginyl-tRNA(Asn) (R03648, EC 6.1.1.22). Catalysed by asparaginyl-tRNA synthetase: asnC (Y592_06175).
* L-Asparaginyl-tRNA(Asn) => L-Aspartyl-tRNA(Asn). L-Asparaginyl-tRNA(Asn) + L-Glutamate + Orthophosphate + ADP <=> L-Aspartyl-tRNA(Asn) + L-Glutamine + ATP + H2O (R04212, EC 6.3.5.6). Catalysed by aspartyl-tRNA(Asn)/glutamyl-tRNA(Gln) amidotransferase subunit A: gatA (Y592_05415); aspartyl-tRNA(Asn)/glutamyl-tRNA(Gln) amidotransferase subunit B: Y592_05420; aspartyl-tRNA(Asn)/glutamyl-tRNA(Gln) amidotransferase subunit C: Y592_02355.
* L-Cysteine => L-Cysteinyl-tRNA(Cys). ATP + L-Cysteine + tRNA(Cys) <=> AMP + Diphosphate + L-Cysteinyl-tRNA(Cys) (R03650, EC 6.1.1.16). Catalysed by cysteinyl-tRNA synthetase: Y592_01525; cysteinyl-tRNA synthetase, unknown class: Y592_05785.
* L-Glutamate => L-Glutamyl-tRNA(Gln). ATP + L-Glutamate + tRNA(Gln) <=> AMP + Diphosphate + L-Glutamyl-tRNA(Gln) (R03651, EC 6.1.1.24). Catalysed by nondiscriminating glutamyl-tRNA synthetase: gltX (Y592_01530), Y592_06765.
* Glutaminyl-tRNA => L-Glutamyl-tRNA(Gln). Glutaminyl-tRNA + L-Glutamate + Orthophosphate + ADP <=> L-Glutamyl-tRNA(Gln) + L-Glutamine + ATP + H2O (R03905, EC 6.3.5.7). Catalysed by aspartyl-tRNA(Asn)/glutamyl-tRNA(Gln) amidotransferase subunit A: gatA; aspartyl-tRNA(Asn)/glutamyl-tRNA(Gln) amidotransferase subunit B: Y592_05420; aspartyl-tRNA(Asn)/glutamyl-tRNA(Gln) amidotransferase subunit C: Y592_02355.
* Glycine => Glycyl-tRNA(Gly). ATP + Glycine + tRNA(Gly) <=> AMP + Diphosphate + Glycyl-tRNA(Gly) (R03654, EC 6.1.1.14). Catalysed by glycyl-tRNA synthetase alpha chain: glyQ (Y592_03775); glycyl-tRNA synthetase beta chain: Y592_03770.
* L-Histidine => L-Histidyl-tRNA(His). ATP + L-Histidine + tRNA(His) <=> AMP + Diphosphate + L-Histidyl-tRNA(His) (R03655, EC 6.1.1.21). Catalysed by histidyl-tRNA synthetase: Y592_04780.
* L-Isoleucine => L-Isoleucyl-tRNA(Ile). ATP + L-Isoleucine + tRNA(Ile) <=> AMP + Diphosphate + L-Isoleucyl-tRNA(Ile) (R03656, EC 6.1.1.5). Catalysed by isoleucyl-tRNA synthetase: ileS (Y592_03080).
* L-Leucine => L-Leucyl-tRNA. ATP + L-Leucine + tRNA(Leu) <=> AMP + Diphosphate + L-Leucyl-tRNA (R03657, EC 6.1.1.4). Catalysed by leucyl-tRNA synthetase: Y592_02410.
* L-Lysine => L-Lysyl-tRNA. ATP + L-Lysine + tRNA(Lys) <=> AMP + Diphosphate + L-Lysyl-tRNA (R03658, EC 6.1.1.6). Catalysed by lysyl-tRNA synthetase, class II: Y592_07720.
* L-Methionine => L-Methionyl-tRNA. ATP + L-Methionine + tRNA(Met) <=> AMP + Diphosphate + L-Methionyl-tRNA (R03659, EC 6.1.1.10). Catalysed by methionyl-tRNA synthetase: Y592_06820.
* L-Methionyl-tRNA + 10-Formyltetrahydrofolate <=> Tetrahydrofolate + N-Formylmethionyl-tRNA (R03940, EC 2.1.2.9). Catalysed by methionyl-tRNA formyltransferase: Y592_02310.
* L-Phenylalanine => L-Phenylalanyl-tRNA(Phe). ATP + L-Phenylalanine + tRNA(Phe) <=> AMP + Diphosphate + L-Phenylalanyl-tRNA(Phe) (R03660, EC 6.1.1.20). Catalysed by phenylalanyl-tRNA synthetase alpha chain: pheS (Y592_06035); phenylalanyl-tRNA synthetase beta chain: Y592_05080.
* L-Proline => L-Prolyl-tRNA(Pro). ATP + L-Proline + tRNA(Pro) <=> AMP + Diphosphate + L-Prolyl-tRNA(Pro) (R03661, EC 6.1.1.15). Catalysed by prolyl-tRNA synthetase: Y592_01520.
* L-Serine => L-Seryl-tRNA(Ser). ATP + L-Serine + tRNA(Ser) <=> AMP + Diphosphate + L-Seryl-tRNA(Ser) (R03662, EC 6.1.1.11). Catalysed by seryl-tRNA synthetase: Y592_02395.
* L-Threonine => L-Threonyl-tRNA(Thr). ATP + L-Threonine + tRNA(Thr) <=> AMP + Diphosphate + L-Threonyl-tRNA(Thr) (R03663, EC 6.1.1.3). Catalysed by threonyl-tRNA synthetase: Y592_07490.
* L-Tryptophan => L-Tryptophanyl-tRNA(Trp). ATP + L-Tryptophan + tRNA(Trp) <=> AMP + Diphosphate + L-Tryptophanyl-tRNA(Trp) (R03664, EC 6.1.1.2). Catalysed by tryptophanyl-tRNA synthetase: Y592_02720.
* L-Valine => L-Valyl-tRNA(Val). ATP + L-Valine + tRNA(Val) <=> AMP + Diphosphate + L-Valyl-tRNA(Val) (R03665, EC 6.1.1.9). Catalysed by valyl-tRNA synthetase: valS (Y592_08535).
* L-Aspartate => L-Aspartyl-tRNA(Asp). tRNA(Asp) + L-Aspartate + ATP <=> L-Aspartyl-tRNA(Asp) + Diphosphate + AMP (R05577, EC 6.1.1.12). Catalysed by aspartyl-tRNA synthetase: aspS (Y592_08905).
* L-Glutamate => L-Glutamyl-tRNA(Glu). tRNA(Glu) + L-Glutamate + ATP <=> L-Glutamyl-tRNA(Glu) + Diphosphate + AMP (R05578, EC 6.1.1.24). Catalysed by nondiscriminating glutamyl-tRNA synthetase: gltX, Y592_06765.
* L-Serine => L-Seryl-tRNA(Sec). ATP + L-Serine + tRNA(Sec) <=> AMP + Diphosphate + L-Seryl-tRNA(Sec) (R08218, EC 6.1.1.11). Catalysed by seryl-tRNA synthetase: Y592_02395.

## Other genes on the map
* Y592_01745: tRNA-Ala [K14218]
* Y592_03510: tRNA-Ala [K14218]
* Y592_01430: tRNA-Ala [K14218]
* Y592_01790: tRNA-Arg [K14219]
* Y592_02630: tRNA-Arg [K14219]
* Y592_05530: tRNA-Arg [K14219]
* Y592_03660: tRNA-Arg [K14219]
* Y592_01800: tRNA-Arg [K14219]
* Y592_02865: tRNA-Asn [K14220]
* Y592_03365: tRNA-Asn [K14220]
* Y592_01230: tRNA-Asp [K14221]
* Y592_01235: tRNA-Asp [K14221]
* Y592_03790: tRNA-Cys [K14222]
* Y592_02785: tRNA-Gln [K14223]
* Y592_05565: tRNA-Gln [K14223]
* Y592_05535: tRNA-Glu [K14224]
* Y592_07920: tRNA-Glu [K14224]
* Y592_03860: tRNA-Gly [K14225]
* Y592_01785: tRNA-Gly [K14225]
* Y592_08500: tRNA-Gly [K14225]
* Y592_01795: tRNA-His [K14226]
* Y592_03515: tRNA-Ile [K14227]
* Y592_01345: tRNA-Leu [K14228]
* Y592_03865: tRNA-Leu [K14228]
* Y592_02145: tRNA-Leu [K14228]
* Y592_03720: tRNA-Leu [K14228]
* Y592_07525: tRNA-Leu [K14228]
* Y592_03870: tRNA-Lys [K14229]
* Y592_05525: tRNA-Lys [K14229]
* Y592_02140: tRNA-Met [K14230]
* Y592_02860: tRNA-Met [K14230]
* Y592_03795: tRNA-Met [K14230]
* Y592_07910: tRNA-Phe [K14231]
* Y592_05120: tRNA-Pro [K14232]
* Y592_07135: tRNA-Pro [K14232]
* Y592_01780: tRNA-Pro [K14232]
* Y592_07780: tRNA-Ser [K14233]
* Y592_03665: tRNA-Ser [K14233]
* Y592_07905: tRNA-Ser [K14233]
* Y592_06320: tRNA-Ser [K14233]
* Y592_05220: tRNA-Thr [K14234]
* Y592_03265: tRNA-Thr [K14234]
* Y592_03815: tRNA-Thr [K14234]
* Y592_03830: tRNA-Trp [K14235]
* Y592_03820: tRNA-Tyr [K14236]
* Y592_05560: tRNA-Val [K14237]
* Y592_07915: tRNA-Val [K14237]
* Y592_00815: tRNA-Val [K14237]
